Glyoxylate and dicarboxylate metabolism - Roseimaritima ulvae
KEGG pathway rul00630
Organism: Roseimaritima ulvae (Prokaryotes > Bacteria > Planctomycetota > Roseimaritima)
The steps and any description are KEGG's general ones. This genome's genes are matched to them by orthology.
Class: Metabolism > Carbohydrate metabolism

Glyoxylate cycle (module M00012, partly present):
1) Acetyl-CoA + Oxaloacetate <=> Citrate. Citrate + CoA <=> Acetyl-CoA + H2O + Oxaloacetate (R00351, EC 2.3.3.1). Catalysed by citrate synthase: gltA2 (UC8_36540).
2) Citrate <=> cis-Aconitate. Citrate <=> cis-Aconitate + H2O (R01325, EC 4.2.1.3). Catalysed by aconitate hydratase A / 2-methylisocitrate dehydratase: acn (UC8_02410).
3) cis-Aconitate <=> Isocitrate. Isocitrate <=> cis-Aconitate + H2O (R01900, EC 4.2.1.3). Catalysed by aconitate hydratase A / 2-methylisocitrate dehydratase: acn.
4) Isocitrate => Glyoxylate. Reaction R00479. No gene is listed for this step.
5) Acetyl-CoA + Glyoxylate => (S)-Malate. Reaction R00472 or R00473 then R10612. No gene is listed for this step.
6) (S)-Malate <=> Oxaloacetate. (S)-Malate + NAD+ <=> Oxaloacetate + NADH + H+ (R00342, EC 1.1.1.37). Catalysed by malate dehydrogenase: mdh_2 (UC8_48410).

Further reactions:
  (R)-3-Hydroxybutanoyl-CoA => Crotonoyl-CoA. (R)-3-Hydroxybutanoyl-CoA <=> Crotonoyl-CoA + H2O (R03027, EC 4.2.1.55). Catalysed by 3-hydroxybutyryl-CoA dehydratase: paaZ (UC8_55810).
  2-Phosphoglycolate => Glycolate. 2-Phosphoglycolate + H2O <=> Glycolate + Orthophosphate (R01334, EC 3.1.3.18). Catalysed by phosphoglycolate phosphatase: gph (UC8_52710).
  Hydrogen peroxide => Oxygen. 2 Hydrogen peroxide <=> Oxygen + 2 H2O (R00009, EC 1.11.1.6). Catalysed by catalase: katE (UC8_29630).
  Glycine => L-Serine. 5,10-Methylenetetrahydrofolate + Glycine + H2O <=> Tetrahydrofolate + L-Serine (R00945, EC 2.1.2.1). Catalysed by glycine hydroxymethyltransferase: glyA (UC8_04300).
  Hydroxypyruvate => D-Glycerate. D-Glycerate + NAD+ <=> Hydroxypyruvate + NADH + H+ (R01388, EC 1.1.1.26). Catalysed by glyoxylate reductase: ghrB (UC8_26850).
  Glycine => Ammonia. Glycine + Tetrahydrofolate + NAD+ <=> 5,10-Methylenetetrahydrofolate + Ammonia + CO2 + NADH + H+ (R01221, EC 1.4.1.27). Catalysed by glycine cleavage system P protein (glycine dehydrogenase) subunit 1: gcvPA (UC8_49590); glycine cleavage system P protein (glycine dehydrogenase) subunit 2: gcvPB (UC8_49580); dihydrolipoyl dehydrogenase: lpdA (UC8_36490), lpd (UC8_19920); glycine cleavage system T protein (aminomethyltransferase): gcvT (UC8_49610); glycine cleavage system H protein: gcvH_1 (UC8_17840), gcvH_2 (UC8_49600).
  Formate <=> CO2. Formate + NAD+ <=> H+ + CO2 + NADH (R00519, EC 1.17.1.9). Catalysed by formate dehydrogenase iron-sulfur subunit: dmsB (UC8_50700).
  Glycolate <=> Glyoxylate. Glycolate + NAD+ <=> Glyoxylate + NADH + H+ (R00717, EC 1.1.1.26). Catalysed by glyoxylate reductase: ghrB.
  L-Glutamate => L-Glutamine. ATP + L-Glutamate + Ammonia <=> ADP + Orthophosphate + L-Glutamine (R00253, EC 6.3.1.2). Catalysed by glutamine synthetase: glnA (UC8_03920), glnII (UC8_04010).
  Hydroxypyruvate <=> 2-Hydroxy-3-oxopropanoate (R01394, EC 5.3.1.22). Catalysed by hydroxypyruvate isomerase: hyi_1 (UC8_05650).
  D-Glycerate => 2-Phospho-D-glycerate. D-Glycerate + ATP <=> 2-Phospho-D-glycerate + ADP (R08572, EC 2.7.1.165). Catalysed by glycerate 2-kinase: ttuD (UC8_26390).
  Acetate => Acetyl-CoA. ATP + Acetate + CoA <=> AMP + Diphosphate + Acetyl-CoA (R00235, EC 6.2.1.1). Catalysed by acetyl-CoA synthetase: acsA (UC8_03340).
  4-Hydroxy-2-oxoglutarate <=> Pyruvate + Glyoxylate (R00470, EC 4.1.3.42). Catalysed by 2-dehydro-3-deoxyphosphogluconate aldolase / (4S)-4-hydroxy-2-oxoglutarate aldolase: eda (UC8_51220).
  N-Formylderivatives => Formate. 10-Formyltetrahydrofolate + H2O <=> Formate + Tetrahydrofolate (R00944, EC 3.5.1.10). Catalysed by formyltetrahydrofolate deformylase: purU (UC8_05260).

Modules complete in this genome:
  Glycine cleavage system (M00621)
